Organism: Lentzea flaviverrucosa. Proteins placed by automatic annotation (unreviewed entries).

Member: UDP-glucose--hexose-1-phosphate uridylyltransferase (EC 2.7.7.12). Genes: SAMN05216195_104231 (A0A1H9M649)
  alpha-D-galactose 1-phosphate + UDP-alpha-D-glucose = alpha-D-glucose 1-phosphate + UDP-alpha-D-galactose [RHEA:13989]
Member: UDP-glucose 4-epimerase (EC 5.1.3.2). Genes: SAMN05216195_112212 (A0A1H9WTC7), SAMN05216195_121116 (A0A1H9XX10)
  UDP-alpha-D-glucose = UDP-alpha-D-galactose [RHEA:22168]

Pathway: galactose metabolism (carbohydrate metabolism) in Lentzea flaviverrucosa.
